Lipoprotein biosynthesis (diacylglyceryl transfer) in Marispirochaeta aestuarii

Class: Protein modification. Proteins placed by automatic annotation (unreviewed entries).

Member: phosphatidylglycerol--prolipoprotein diacylglyceryl transferase (EC 2.5.1.145). Genes: lgt (B4O97_12145, A0A1Y1RX00)
  L-cysteinyl-[prolipoprotein] + a 1,2-diacyl-sn-glycero-3-phospho-(1'-sn-glycerol) = an S-1,2-diacyl-sn-glyceryl-L-cysteinyl-[prolipoprotein] + sn-glycerol 1-phosphate + H(+) [RHEA:56712]
